F7F6U3
Organism: Rattus norvegicus (translated from human by orthology)
Evidence: text mining, prediction, high-throughput screens or automatic expansion of pathway diagrams; not curated as such by hand
Identifier: F7F6U3

Text-mined or predicted regulation:
1. Smad5 (SMAD family member 5) induces transcription of F7F6U3 [ExTRI; PMID 23219993]
2. Tbp induces transcription of F7F6U3 [ExTRI; PMID 16330756]
3. Transcription factors without a cited paper, each regulates transcription of F7F6U3: A0A8I5ZMQ8, A6IHU9, E2f4, Ets1, Fos, Foxa1, Gata3, Hnf4a, Mitf, Runx1, Spi1, Tfap2c, Zfp263 [PAZAR, DoRothEA confidence D]; Otx2, Snapc4 [ReMap, DoRothEA confidence D]; Tcf7 [HOCOMOCO, ReMap, DoRothEA confidence C]